Hopanoid biosynthesis in Telmatospirillum siberiense

Class: Secondary metabolite biosynthesis. Proteins placed by automatic annotation (unreviewed entries).

Other members. Genes: shc (CWS72_09010, A0A2N3PX52)
